Organism: Punica granatum
Source: MapMan bin assignment (PLAZA 5.0)

Genes assigned to this bin (1):
- PGR102G0105

MapMan bin: Protein modification > acetylation > NatB N-terminal acetylase complex > auxiliary component NAA25
Identifier: 18.2.2.2
Parent bin: Protein modification > acetylation > NatB N-terminal acetylase complex
